Phenylalanine, tyrosine and tryptophan biosynthesis - Bacteroides uniformis
KEGG pathway bun00400
Organism: Bacteroides uniformis (Prokaryotes > Bacteria > Bacteroidota > Bacteroides)
Derived from the reference map by orthology, which does not show that the pathway is active here.
Class: Metabolism > Amino acid metabolism

[Tryptophan biosynthesis, chorismate => tryptophan (module M00023, complete in this genome)]
(1) Chorismate => Anthranilate. Chorismate + Ammonia <=> Anthranilate + Pyruvate + H2O (R00985, EC 4.1.3.27). Catalysed by anthranilate synthase component I: Bun01g_29340; anthranilate synthase component II: pabA (Bun01g_29350). Alternatively: Chorismate + L-Glutamine <=> Anthranilate + Pyruvate + L-Glutamate (R00986, EC 4.1.3.27). Catalysed by anthranilate synthase component I: Bun01g_29340; anthranilate synthase component II: pabA.
(2) Anthranilate <=> N-(5-Phospho-D-ribosyl)anthranilate. N-(5-Phospho-D-ribosyl)anthranilate + Diphosphate <=> Anthranilate + 5-Phospho-alpha-D-ribose 1-diphosphate (R01073, EC 2.4.2.18). Catalysed by anthranilate phosphoribosyltransferase: trpD (Bun01g_29360).
(3) N-(5-Phospho-D-ribosyl)anthranilate <=> 1-(2-Carboxyphenylamino)-1-deoxy-D-ribulose 5-phosphate (R03509, EC 5.3.1.24). Catalysed by phosphoribosylanthranilate isomerase: trpF (Bun01g_29380).
(4) 1-(2-Carboxyphenylamino)-1-deoxy-D-ribulose 5-phosphate <=> Indoleglycerol phosphate. 1-(2-Carboxyphenylamino)-1-deoxy-D-ribulose 5-phosphate <=> Indoleglycerol phosphate + CO2 + H2O (R03508, EC 4.1.1.48). Catalysed by indole-3-glycerol phosphate synthase: Bun01g_29370.
(5) Indoleglycerol phosphate <=> L-Tryptophan. L-Serine + Indoleglycerol phosphate <=> L-Tryptophan + D-Glyceraldehyde 3-phosphate + H2O (R02722, EC 4.2.1.20). Catalysed by tryptophan synthase alpha chain: trpA (Bun01g_29390); tryptophan synthase beta chain: trpB (Bun01g_29330); tryptophan synthase beta chain: Bun01g_33260.

[Shikimate pathway, phosphoenolpyruvate + erythrose-4P => chorismate (module M00022, partly present)]
(1) Phosphoenolpyruvate + D-Erythrose 4-phosphate => 2-Dehydro-3-deoxy-D-arabino-heptonate 7-phosphate. Reaction R01826. No gene is listed for this step.
(2) 2-Dehydro-3-deoxy-D-arabino-heptonate 7-phosphate => 3-Dehydroquinate. 2-Dehydro-3-deoxy-D-arabino-heptonate 7-phosphate <=> 3-Dehydroquinate + Orthophosphate (R03083, EC 4.2.3.4). Catalysed by 3-dehydroquinate synthase: Bun01g_15190.
(3) 3-Dehydroquinate <=> 3-Dehydroshikimate. 3-Dehydroquinate <=> 3-Dehydroshikimate + H2O (R03084, EC 4.2.1.10). Catalysed by 3-dehydroquinate dehydratase II: aroQ (Bun01g_05610).
(4) 3-Dehydroshikimate <=> Shikimate. Reaction R02413. No gene is listed for this step.
(5) Shikimate => Shikimate 3-phosphate. ATP + Shikimate <=> ADP + Shikimate 3-phosphate (R02412, EC 2.7.1.71). Catalysed by shikimate kinase: aroK (Bun01g_10080).
(6) Shikimate 3-phosphate <=> 5-O-(1-Carboxyvinyl)-3-phosphoshikimate. Phosphoenolpyruvate + Shikimate 3-phosphate <=> Orthophosphate + 5-O-(1-Carboxyvinyl)-3-phosphoshikimate (R03460, EC 2.5.1.19). Catalysed by 3-phosphoshikimate 1-carboxyvinyltransferase: aroA (Bun01g_15020).
(7) 5-O-(1-Carboxyvinyl)-3-phosphoshikimate => Chorismate. 5-O-(1-Carboxyvinyl)-3-phosphoshikimate <=> Chorismate + Orthophosphate (R01714, EC 4.2.3.5). Catalysed by chorismate synthase: aroC (Bun01g_37830).

[Phenylalanine biosynthesis, chorismate => phenylpyruvate => phenylalanine (module M00024, partly present)]
(1) Chorismate <=> Prephenate (R01715, EC 5.4.99.5). Catalysed by chorismate mutase: Bun01g_00840.
(2) Prephenate => Phenylpyruvate. Prephenate <=> Phenylpyruvate + H2O + CO2 (R01373, EC 4.2.1.51). Catalysed by prephenate dehydratase: Bun01g_00820.
(3) Phenylpyruvate <=> L-Phenylalanine. L-Phenylalanine + 2-Oxoglutarate <=> Phenylpyruvate + L-Glutamate (R00694, EC 2.6.1.1, 2.6.1.9). Catalysed by aspartate aminotransferase: Bun01g_02040, Bun01g_30160; histidinol-phosphate aminotransferase: hisC_2 (Bun01g_33850), hisC_1 (Bun01g_09770).

[Further reactions]
3-(4-Hydroxyphenyl)pyruvate <=> L-Tyrosine. L-Tyrosine + 2-Oxoglutarate <=> 3-(4-Hydroxyphenyl)pyruvate + L-Glutamate (R00734, EC 2.6.1.1, 2.6.1.9). Catalysed by aspartate aminotransferase: Bun01g_02040, Bun01g_30160; histidinol-phosphate aminotransferase: hisC_2, hisC_1.
L-Arogenate => L-Phenylalanine. L-Arogenate <=> L-Phenylalanine + H2O + CO2 (R00691, EC 4.2.1.51). Catalysed by prephenate dehydratase: Bun01g_00820.
Indoleglycerol phosphate <=> Indole. Indoleglycerol phosphate <=> Indole + D-Glyceraldehyde 3-phosphate (R02340, EC 4.2.1.20). Catalysed by tryptophan synthase alpha chain: trpA; tryptophan synthase beta chain: trpB; tryptophan synthase beta chain: Bun01g_33260.
Indole => L-Tryptophan. L-Serine + Indole <=> L-Tryptophan + H2O (R00674, EC 4.2.1.20). Catalysed by tryptophan synthase alpha chain: trpA; tryptophan synthase beta chain: trpB; tryptophan synthase beta chain: Bun01g_33260.

[Modules complete in this genome]
Tryptophan biosynthesis, chorismate => tryptophan (M00023)
